L-proline biosynthesis in Saonia flava

Class: Amino-acid biosynthesis. Proteins placed by automatic annotation (unreviewed entries).

Sub-pathway: L-glutamate 5-semialdehyde from L-glutamate
Step 1 of 2: glutamate 5-kinase (EC 2.7.2.11). Genes: proB (GGR42_002310, A0A846QV02)
  L-glutamate + ATP = L-glutamyl 5-phosphate + ADP [RHEA:14877]
Step 2 of 2: glutamate-5-semialdehyde dehydrogenase (EC 1.2.1.41). Genes: proA (GGR42_002311, A0A846R4X5)
  L-glutamate 5-semialdehyde + phosphate + NADP(+) = L-glutamyl 5-phosphate + NADPH + H(+) [RHEA:19541]

Sub-pathway: L-proline from L-glutamate 5-semialdehyde
Step 1 of 1: pyrroline-5-carboxylate reductase (EC 1.5.1.2). Genes: proC (GGR42_002313, A0A846QUE4)
  L-proline + NAD(+) = (S)-1-pyrroline-5-carboxylate + NADH + 2 H(+) [RHEA:14105]
  L-proline + NADP(+) = (S)-1-pyrroline-5-carboxylate + NADPH + 2 H(+) [RHEA:14109]

Not placed at a step:
Other members. Genes: GGR42_000010 (A0A846QN45)
